# Alanine, aspartate and glutamate metabolism - Drosophila arizonae
KEGG pathway daz00250
Organism: Drosophila arizonae (Eukaryotes > Animals > Insects > Diptera)
Derived from the reference map by orthology, which does not show that the pathway is active here.
Class: Metabolism > Amino acid metabolism

## GABA (gamma-Aminobutyrate) shunt (module M00027, complete in this genome)
(1) L-Glutamate => 4-Aminobutanoate. L-Glutamate <=> 4-Aminobutanoate + CO2 (R00261, EC 4.1.1.15). Catalysed by glutamate decarboxylase: Gad1 (108613399).
(2) 4-Aminobutanoate <=> Succinate semialdehyde. 4-Aminobutanoate + 2-Oxoglutarate <=> Succinate semialdehyde + L-Glutamate (R01648, EC 2.6.1.19). Catalysed by 4-aminobutyrate aminotransferase / (S)-3-amino-2-methylpropionate transaminase: Gabat (108620452).
(3) Succinate semialdehyde => Succinate. Succinate semialdehyde + NAD+ + H2O <=> Succinate + NADH + H+ (R00713, EC 1.2.1.24). Catalysed by succinate-semialdehyde dehydrogenase: Ssadh (108621900).

## Further reactions
L-Glutamate <=> Ammonia + 2-Oxoglutarate. L-Glutamate + NAD+ + H2O <=> 2-Oxoglutarate + Ammonia + NADH + H+ (R00243, EC 1.4.1.3). Catalysed by glutamate dehydrogenase (NAD(P)+): Gdh (108621154), 108621284, 108621285.
L-Glutamine + 2-Oxoglutarate => L-Glutamate. 2 L-Glutamate + NAD+ <=> L-Glutamine + 2-Oxoglutarate + NADH + H+ (R00093, EC 1.4.1.14). Catalysed by glutamate synthase (NADH): 108613420.
L-Glutamate <=> Ammonia + 2-Oxoglutarate. L-Glutamate + NADP+ + H2O <=> 2-Oxoglutarate + Ammonia + NADPH + H+ (R00248, EC 1.4.1.3). Catalysed by glutamate dehydrogenase (NAD(P)+): Gdh, 108621284, 108621285.
L-Glutamate => L-Glutamine. ATP + L-Glutamate + Ammonia <=> ADP + Orthophosphate + L-Glutamine (R00253, EC 6.3.1.2). Catalysed by glutamine synthetase: Gs1 (108611088), Gs2 (108619531).
L-Glutamine => Ammonia + L-Glutamate. L-Glutamine + H2O <=> L-Glutamate + Ammonia (R00256, EC 3.5.1.2, 6.3.5.5). Catalysed by glutaminase: GLS (108617342); carbamoyl-phosphate synthase / aspartate carbamoyltransferase / dihydroorotase: r (108618190).
L-Glutamine => Carbamoyl phosphate. 2 ATP + L-Glutamine + HCO3- + H2O <=> 2 ADP + Orthophosphate + L-Glutamate + Carbamoyl phosphate (R00575, EC 6.3.5.5). Catalysed by carbamoyl-phosphate synthase / aspartate carbamoyltransferase / dihydroorotase: r.
2-Oxoglutaramate => 2-Oxoglutarate. 2-Oxoglutaramate + H2O <=> 2-Oxoglutarate + Ammonia (R00269, EC 3.5.1.3). Catalysed by omega-amidase: 108614250, 108618072.
L-Glutamine => D-Glucosamine 6-phosphate. L-Glutamine + D-Fructose 6-phosphate <=> L-Glutamate + D-Glucosamine 6-phosphate (R00768, EC 2.6.1.16). Catalysed by glutamine---fructose-6-phosphate transaminase (isomerizing): Gfat1 (108608953), 108620706.
L-Glutamine => 5-Phosphoribosylamine. 5-Phosphoribosylamine + Diphosphate + L-Glutamate <=> L-Glutamine + 5-Phospho-alpha-D-ribose 1-diphosphate + H2O (R01072, EC 2.4.2.14). Catalysed by amidophosphoribosyltransferase: Prat2 (108614595), Prat (108621892).
(S)-1-Pyrroline-5-carboxylate <=> L-Glutamate. (S)-1-Pyrroline-5-carboxylate + NAD+ + 2 H2O <=> L-Glutamate + NADH + H+ (R00707, EC 1.2.1.88). Catalysed by 1-pyrroline-5-carboxylate dehydrogenase: P5CDh1 (108613482), P5CDh2 (108621423).
(S)-1-Pyrroline-5-carboxylate <=> L-Glutamate. (S)-1-Pyrroline-5-carboxylate + NADP+ + 2 H2O <=> L-Glutamate + NADPH + H+ (R00708, EC 1.2.1.88). Catalysed by 1-pyrroline-5-carboxylate dehydrogenase: P5CDh1, P5CDh2.
L-Alanine <=> Pyruvate. L-Alanine + 2-Oxoglutarate <=> Pyruvate + L-Glutamate (R00258, EC 2.6.1.2). Catalysed by alanine transaminase: 108618211.
L-Alanine => Pyruvate. L-Alanine + Glyoxylate <=> Pyruvate + Glycine (R00369, EC 2.6.1.44). Catalysed by alanine-glyoxylate transaminase / serine-glyoxylate transaminase / serine-pyruvate transaminase: Agxt (108618747).
2-Oxosuccinamate => Oxaloacetate. 2-Oxosuccinamate + H2O <=> Oxaloacetate + Ammonia (R00348, EC 3.5.1.3). Catalysed by omega-amidase: 108614250, 108618072.
L-Aspartate <=> Oxaloacetate. L-Aspartate + 2-Oxoglutarate <=> Oxaloacetate + L-Glutamate (R00355, EC 2.6.1.1). Catalysed by aspartate aminotransferase, cytoplasmic: 108614748, Got1 (108615189); aspartate aminotransferase, mitochondrial: Got2 (108610561).
D-Aspartate => Oxaloacetate. D-Aspartate + H2O + Oxygen <=> Oxaloacetate + Ammonia + Hydrogen peroxide (R00359, EC 1.4.3.1). Catalysed by D-aspartate oxidase: Daao1 (108616932).
L-Asparagine => L-Aspartate. L-Asparagine + H2O <=> L-Aspartate + Ammonia (R00485, EC 3.5.1.1). Catalysed by L-asparaginase / beta-aspartyl-peptidase: 108611647, 108618166, 108619825.
L-Aspartate <=> L-Asparagine. ATP + L-Aspartate + L-Glutamine + H2O <=> AMP + Diphosphate + L-Asparagine + L-Glutamate (R00578, EC 6.3.5.4). Catalysed by asparagine synthase (glutamine-hydrolysing): 108613940.
L-Aspartate => N6-(1,2-Dicarboxyethyl)-AMP. GTP + IMP + L-Aspartate <=> GDP + Orthophosphate + N6-(1,2-Dicarboxyethyl)-AMP (R01135, EC 6.3.4.4). Catalysed by adenylosuccinate synthase: Adss (108615140).
N6-(1,2-Dicarboxyethyl)-AMP => Fumarate. N6-(1,2-Dicarboxyethyl)-AMP <=> Fumarate + AMP (R01083, EC 4.3.2.2). Catalysed by adenylosuccinate lyase: Adsl (108614124).
L-Aspartate => N-Carbamoyl-L-aspartate. Carbamoyl phosphate + L-Aspartate <=> Orthophosphate + N-Carbamoyl-L-aspartate (R01397, EC 2.1.3.2). Catalysed by carbamoyl-phosphate synthase / aspartate carbamoyltransferase / dihydroorotase: r.
L-Aspartate => N-(L-Arginino)succinate. ATP + L-Citrulline + L-Aspartate <=> AMP + Diphosphate + N-(L-Arginino)succinate (R01954, EC 6.3.4.5). Catalysed by argininosuccinate synthase: Ass (108609074).
N-(L-Arginino)succinate => Fumarate. N-(L-Arginino)succinate <=> Fumarate + L-Arginine (R01086, EC 4.3.2.1). Catalysed by argininosuccinate lyase: Argl (108611107).

## Modules complete in this genome
GABA (gamma-Aminobutyrate) shunt (M00027)
